MapMan bin: Cellular respiration > glycolysis > methylglyoxal degradation > D-lactate dehydrogenase
Species: Tarenaya hassleriana
Database: MapMan bin assignment (PLAZA 5.0)
Identifier: 2.1.2.4
Parent bin: Cellular respiration > glycolysis > methylglyoxal degradation

Genes assigned to this bin (1):
- THA.LOC104799266
